Pathway: Ribosome biogenesis in eukaryotes - Cellvibrio sp. PSBB006
KEGG pathway cell03008
Organism: Cellvibrio sp. PSBB006 (Prokaryotes > Bacteria > other Gammaproteobacteria > Cellvibrio)
Projected from a reference pathway through KEGG orthologs, so not all of it need apply to this organism.
Class: Genetic Information Processing > Translation

Genes:
  CBR65_21210: ribonuclease III [K03685; EC 3.1.26.3]
  CBR65_16495: oligoribonuclease [K13288; EC 3.1.-.-]
